Organism: Pedobacter frigiditerrae. Proteins placed by automatic annotation (unreviewed entries).

Sub-pathway: L-tryptophan from chorismate
Step 2 of 5: anthranilate phosphoribosyltransferase (EC 2.4.2.18). Genes: trpD (EZ428_09135, A0A4R0N0M1)
  N-(5-phospho-beta-D-ribosyl)anthranilate + diphosphate = 5-phospho-alpha-D-ribose 1-diphosphate + anthranilate [RHEA:11768]
Step 3 of 5: phosphoribosylanthranilate isomerase (EC 5.3.1.24). Genes: trpF (EZ428_09130, A0A4R0MX97)
  N-(5-phospho-beta-D-ribosyl)anthranilate = 1-(2-carboxyphenylamino)-1-deoxy-D-ribulose 5-phosphate [RHEA:21540]
Step 4 of 5: indole-3-glycerol-phosphate synthase (EC 4.1.1.48). Genes: trpC (EZ428_04140, A0A4R0N2D5)
  1-(2-carboxyphenylamino)-1-deoxy-D-ribulose 5-phosphate + H(+) = (1S,2R)-1-C-(indol-3-yl)glycerol 3-phosphate + CO2 + H2O [RHEA:23476]
Step 5 of 5: tryptophan synthase (EC 4.2.1.20). Genes: trpA (EZ428_09120, A0A4R0MX92), trpB (EZ428_09125, A0A4R0MXE1)
  (1S,2R)-1-C-(indol-3-yl)glycerol 3-phosphate + L-serine = D-glyceraldehyde 3-phosphate + L-tryptophan + H2O [RHEA:10532]

Pathway: L-tryptophan biosynthesis (amino-acid biosynthesis) in Pedobacter frigiditerrae.
